Neuroactive ligand-receptor interaction - Megalopta genalis
KEGG pathway mgen04080
Organism: Megalopta genalis (Eukaryotes > Animals > Insects > Hymenoptera)
Projected from a reference pathway through KEGG orthologs, so not all of it need apply to this organism.
Class: Environmental Information Processing > Signaling molecules and interaction

## Interactions and regulation (reference wiring, genes placed by orthology)
  Key: -> activation, -| inhibition, => induced expression, =| repressed expression, --- binding, -+- dissociation, ..> indirect effect, -/- lost interaction, ... state change.
  Acetylcholine -> mAChR-B/mAChR-A
  Dopamine -> Dop1/Dop2R/Dop1R2
  Calcitonin -> Dh31-R
  117226088 [LYPD6B] -> nAChRa9
  N-Acetylaspartylglutamate -> Nmdar1/Nmdar2/117226783 [GRIN3A]
  4-Aminobutanoate -> Lcch3/Rdl/117226875 [GABRA]
  Acetylcholine -> nAChRa9
  Serotonin -> 5-HT1 group (5-HT1, 5-HT2A, 5-HT2B, 5-HT7)
  L-Glutamate -> GluRIB group (GluRIB, Nmdar1, Nmdar2, 117222261 [GRIA1], 117217832 [GRID2], 117226783 [GRIN3A])
  L-Aspartate -> GluRIB group
  L-Cysteate -> GluRIB group
  L-Homocysteic acid -> GluRIB group
  Bombesin -> 117224871 [BRS3]/117225156 [BRS3]
  Prostaglandin E2 -> 117221708 [PTGER4]
  Porphyrin -> Tspo
  L-Glutamate/L-Aspartate/L-Cysteate -> mGluR/117224852 [GRM8]/117227433 [GRM8]
  Adenosine -> 117222340 [ADORA2A]
  4-Aminobutanoate -> GABA-B-R1/GABA-B-R2/GABA-B-R3
  Progesterone -> MSBP
  Progesterone -> MSBP

## Genes
  mAChR-B (117217501): muscarinic acetylcholine receptor M4 [K04131]
  mAChR-A (117220686): muscarinic acetylcholine receptor DM1 isoform X1 [K04131]
  Dop1 (117221124): dopamine receptor 1-like isoform X1 [K04144]
  Dop2R (117227827): dopamine D2-like receptor isoform X1 [K04147]
  Dop1R2 (117228293): dopamine receptor 2 [K04148]
  5-HT1 (117218851): 5-hydroxytryptamine receptor-like [K04153]
  5-HT2A (117217597): 5-hydroxytryptamine receptor 2C [K04157]
  5-HT2B (117228760): uncharacterized protein LOC117228760 [K04157]
  5-HT7 (117227947): 5-hydroxytryptamine receptor 1-like [K04163]
  117224871: neuropeptide CCHamide-2 receptor-like isoform X1 [K04170]
  117225156: neuropeptide CCHamide-1 receptor-like [K04170]
  117219482: cholecystokinin receptor type A-like [K04194]
  ETHR (117221911): growth hormone secretagogue receptor type 1 isoform X1 [K04284]
  117218209: pyrokinin-1 receptor-like [K05052]
  117225020: neuropeptides capa receptor-like [K05052]
  117225029: neuropeptides capa receptor-like [K05052]
  117225615: pyrokinin-1 receptor-like isoform X1 [K05052]
  117224779: uncharacterized protein LOC117224779 [K05053]
  117219595: free fatty acid receptor 4-like [K08375]
  SIFR (117229311): neuropeptide SIFamide receptor-like [K08375]
  CCAP-R (117225780): cardioacceleratory peptide receptor isoform X1 [K08376]
  117222680: probable G-protein coupled receptor B0563.6 [K04211]
  117226228: QRFP-like peptide receptor [K08378]
  117226579: orexin receptor type 1-like isoform X1 [K04239]
  117217656: tachykinin-like peptides receptor 99D isoform X1 [K04224]
  117219481: tachykinin-like peptides receptor 86C [K04224]
  117218399: chymotrypsin-1-like [K01312; EC 3.4.21.4]
  117218400: trypsin-1-like [K01312; EC 3.4.21.4]
  117221890: plasma kallikrein-like [K01312; EC 3.4.21.4]
  117224542: trypsin 3A1-like [K01312; EC 3.4.21.4]
  117224611: trypsin alpha-3-like isoform X1 [K01312; EC 3.4.21.4]
  117228577: trypsin-2-like [K01312; EC 3.4.21.4]
  117221708: prostaglandin E2 receptor EP4 subtype isoform X1 [K04261]
  117222340: adenosine receptor A2b-like isoform X1 [K04266]
  Dh31-R (117225337): calcitonin gene-related peptide type 1 receptor-like isoform X1 [K04577]
  Dh44-R1 (117218099): diuretic hormone receptor-like isoform X1 [K04578]
  117220955: parathyroid hormone/parathyroid hormone-related peptide receptor-like isoform X1 [K04585]
  117223896: LOW QUALITY PROTEIN: secretin receptor-like [K04585]
  mGluR (117229830): metabotropic glutamate receptor [K04606]
  117224852: metabotropic glutamate receptor 8-like isoform X1 [K04610]
  117227433: metabotropic glutamate receptor 6-like isoform X1 [K04610]
  GABA-B-R1 (117217876): gamma-aminobutyric acid type B receptor subunit 1 isoform X1 [K04615]
  GABA-B-R2 (117222059): gamma-aminobutyric acid type B receptor subunit 2 [K04615]
  GABA-B-R3 (117227158): gamma-aminobutyric acid type B receptor subunit 2 isoform X1 [K04615]
  Nmdar1 (117223192): glutamate [NMDA] receptor subunit 1 [K05208]
  Nmdar2 (117228560): glutamate receptor ionotropic, NMDA 2B isoform X1 [K05210]
  117226783: uncharacterized protein LOC117226783 isoform X1 [K05213]
  117226875: gamma-aminobutyric acid receptor alpha-like [K05175]
  Lcch3 (117227114): gamma-aminobutyric acid receptor subunit beta-like [K05181]
  Rdl (117228423): gamma-aminobutyric acid receptor subunit beta isoform X1 [K05181]
  117226088: uncharacterized protein LOC117226088 isoform X1 [K25368]
  nAChRa9 (117217579): neuronal acetylcholine receptor subunit alpha-2-like [K04804]
  117222261: uncharacterized protein LOC117222261 [K05197]
  GluRIB (117228425): glutamate receptor 1 isoform X1 [K05199]
  117217832: glutamate receptor ionotropic, delta-2-like isoform X1 [K05207]
  Tspo (117218127): translocator protein [K05770]
  MSBP (117229584): membrane-associated progesterone receptor component 1-like [K17278]
